Organism: Glycine max
Source: PlantRegMap
Method: promoter motif matches that lie in conserved elements or pass the FunTFBS conservation filter

Targets with a functional binding site (FunTFBS) (17):
Glyma.12G189000 Glyma.20G244500 Glyma.10G110200 Glyma.06G323000 Glyma.03G168600 Glyma.06G254300 Glyma.19G210600 Glyma.19G221900 Glyma.02G034200 Glyma.11G050500 Glyma.20G244600 Glyma.04G217400 Glyma.17G132000 Glyma.16G042300 Glyma.10G263600 Glyma.03G224800 Glyma.14G218400

Targets with a motif in a conserved element (193):
Glyma.19G166700, Glyma.05G017600, Glyma.05G098000, Glyma.17G082400, Glyma.13G308900, Glyma.U014600, Glyma.02G251000, Glyma.12G112700, Glyma.08G340100, Glyma.09G013100, Glyma.17G077900, Glyma.03G225800, Glyma.09G285600, Glyma.13G012000, Glyma.02G061000, Glyma.02G165900, Glyma.03G202200, Glyma.12G160600, Glyma.05G127100, Glyma.17G079200, Glyma.11G244900, Glyma.16G143500, Glyma.08G208300, Glyma.17G059400, Glyma.02G212800,
Glyma.03G201800, Glyma.13G015400, Glyma.10G221000, Glyma.18G123900, Glyma.13G013500, Glyma.13G150600, Glyma.07G237600, Glyma.17G165500, Glyma.09G133900, Glyma.13G015600, Glyma.03G159800, Glyma.10G162400, Glyma.13G345500, Glyma.18G036400, Glyma.13G349500, Glyma.06G144100, Glyma.14G165200, Glyma.19G110200, Glyma.17G254300, Glyma.06G053000, Glyma.18G105900, Glyma.13G111500, Glyma.14G039800, Glyma.09G007200, Glyma.05G070000,
Glyma.17G025200, Glyma.02G215400, Glyma.03G062000, Glyma.19G184200, Glyma.08G233800, Glyma.17G020100, Glyma.07G016700, Glyma.09G072200, Glyma.08G289300, Glyma.13G248600, Glyma.20G145500, Glyma.20G052300, Glyma.10G130100, Glyma.10G043500, Glyma.09G103000, Glyma.09G194600, Glyma.03G183500, Glyma.02G132600, Glyma.19G140700, Glyma.13G011500, Glyma.03G105800, Glyma.02G007300, Glyma.04G030100, Glyma.12G093800, Glyma.10G110900,
Glyma.15G024500, Glyma.07G093500, Glyma.07G025000, Glyma.01G184000, Glyma.09G254800, Glyma.08G366800, Glyma.08G003400, Glyma.01G120900, Glyma.12G164100, Glyma.13G019400, Glyma.15G091900, Glyma.18G202900, Glyma.06G152100, Glyma.11G231400, Glyma.08G025600, Glyma.01G089900, Glyma.03G247400, Glyma.13G063800, Glyma.11G185700, Glyma.12G017700, Glyma.12G032400, Glyma.05G101300, Glyma.13G022300, Glyma.15G154800, Glyma.15G211000,
Glyma.13G011700, Glyma.13G000800, Glyma.13G020900, Glyma.18G238200, Glyma.09G088800, Glyma.10G078900, Glyma.11G008100, Glyma.13G019500, Glyma.19G119600, Glyma.02G267500, Glyma.13G020000, Glyma.13G166700, Glyma.02G276100, Glyma.14G050000, Glyma.13G236500, Glyma.16G152700, Glyma.02G270800, Glyma.10G138500, Glyma.13G012600, Glyma.04G052600, Glyma.05G242600, Glyma.U011900, Glyma.13G220500, Glyma.11G049600, Glyma.13G024200,
Glyma.02G009500, Glyma.11G221000, Glyma.18G258800, Glyma.14G093600, Glyma.13G290400, Glyma.12G156500, Glyma.13G023200, Glyma.11G051600, Glyma.12G232800, Glyma.16G055400, Glyma.18G025700, Glyma.13G021000, Glyma.14G126100, Glyma.10G055000, Glyma.10G097600, Glyma.15G113100, Glyma.17G230100, Glyma.15G275000, Glyma.16G149500, Glyma.11G107300, Glyma.14G202800, Glyma.07G108700, Glyma.01G026800, Glyma.17G048100, Glyma.15G080500,
Glyma.08G053800, Glyma.13G011900, Glyma.19G039200, Glyma.13G022600, Glyma.08G030800, Glyma.11G235100, Glyma.13G073800, Glyma.02G157500, Glyma.01G190600, Glyma.06G285600, Glyma.20G048000, Glyma.13G236600, Glyma.18G149800, Glyma.03G118100, Glyma.07G151600, Glyma.08G309900, Glyma.05G241300, Glyma.10G165900, Glyma.13G012900, Glyma.15G154700, Glyma.07G217600, Glyma.01G072500, Glyma.13G324000, Glyma.03G253600, Glyma.17G153100,
Glyma.06G042800, Glyma.16G189700, Glyma.11G227500, Glyma.15G225400, Glyma.15G146800, Glyma.12G203600, Glyma.13G023300, Glyma.01G007100, Glyma.01G084900, Glyma.18G135000, Glyma.16G109500, Glyma.10G027000, Glyma.16G057800, Glyma.09G047200, Glyma.08G127700, Glyma.08G020500, Glyma.13G094400, Glyma.20G225000

Regulon: Glyma.02G239600 targets
